One subsystem of EMBL GEMs Kurthia huakuii LAM0618, a genome-scale metabolic model of Kurthia huakuii LAM0618: 28 reactions and 10 genes.
The model file names no subsystems; reactions are grouped by the subsystem or pathway that their identifiers have in BiGG, VMH, KEGG or MetaCyc, so a group may be only a fragment of its pathway.

1. Calcium / sodium antiporter (1:1)
   Calcium [cytosol] + Sodium [periplasm] <=> Sodium [cytosol] + Calcium [periplasm]

2. Chloride transport out via proton antiport (2:1) (periplasm)
   H+ [cytosol] + 2 Chloride [periplasm] => 2 Chloride [cytosol] + H+ [periplasm]

3. Cuprous Oxidase (Cu+1), EC 1.16.3
   4 Cu+ + 4 H+ + O2 => 4 Cu2+ + 2 H2O  (periplasm)
   Genes: WP_029498647.1

4. Copper transport in via permease (no H+)
   Cu2+ [periplasm] => Cu2+ [cytosol]
   Genes: WP_029500486.1

5. FMNH2-dependent monooxygenase, EC 1.14.14.5
   Reduced FMN + Isethionic acid + O2 => FMN + Glycolaldehyde + H+ + H2O + Sulfite  (cytosol)
   Genes: WP_029498103.1

6. FMNH2-dependent monooxygenase (methanesulfonate), EC 1.14.14.5
   Reduced FMN + Methanesulfonate + O2 => Formaldehyde + FMN + H+ + H2O + Sulfite  (cytosol)
   Genes: WP_029498103.1

7. FMNH2-dependent monooxygenase (ethanesulfonate)
   Ethanesulfonate + Reduced FMN + O2 => Acetaldehyde + FMN + H+ + H2O + Sulfite  (cytosol)
   Genes: WP_029498103.1

8. FMNH2-dependent monooxygenase (butanesulfonate), EC 1.14.14.5
   Butanesulfonate + Reduced FMN + O2 => Butanal + FMN + H+ + H2O + Sulfite  (cytosol)
   Genes: WP_029498103.1

9. FMNH2-dependent monooxygenase (sulfoacetate)
   Reduced FMN + O2 + Sulfoacetate => FMN + Glyoxylate + H+ + H2O + Sulfite  (cytosol)
   Genes: WP_029498103.1

10. Iron (II) transport via ABC system (periplasm)
   ATP [cytosol] + H2O [cytosol] + Fe2+ [periplasm] => ADP [cytosol] + Fe2+ [cytosol] + H+ [cytosol] + Phosphate [cytosol]
   Genes: WP_029500942.1

11. Iron (+2) transport in via permease (no H+)
   Fe2+ [periplasm] => Fe2+ [cytosol]
   Genes: WP_029500486.1

12. Ferroxidase, EC 1.16.3.1
   4 Fe2+ + 4 H+ + O2 => 4 Fe3+ + 2 H2O  (periplasm)
   Genes: WP_029498647.1

13. Magnesium (Mg+2) ABC transporter (ubtake, periplasm), EC 3.6.3.2
   ATP [cytosol] + H2O [cytosol] + Magnesium [periplasm] => ADP [cytosol] + H+ [cytosol] + Magnesium [cytosol] + Phosphate [cytosol]
   Genes: WP_029499539.1

14. Molybdate transport via ABC system (periplasm), EC 3.6.3.29
   ATP [cytosol] + H2O [cytosol] + Molybdate [periplasm] => ADP [cytosol] + H+ [cytosol] + Molybdate [cytosol] + Phosphate [cytosol]
   Genes: WP_029498557.1 and WP_029498558.1 and WP_029498559.1 and WP_029498560.1

15. Ammonia reversible transport (periplasm)
   Ammonium [periplasm] <=> Ammonium [cytosol]
   Genes: none (spontaneous)

16. Nickle (Ni+2) transport out via proton antiport (periplasm)
   Nickel [cytosol] + H+ [periplasm] => H+ [cytosol] + Nickel [periplasm]
   Genes: WP_029498635.1

17. Nitrate transport in via nitrite antiport (periplasm)
   Nitrite [cytosol] + Nitrate [periplasm] => Nitrate [cytosol] + Nitrite [periplasm]

18. O2 transport via diffusion (periplasm)
   O2 [periplasm] <=> O2 [cytosol]
   Genes: none (spontaneous)

19. Sulfate transport via ABC system (periplasm), EC 3.6.3.25
   ATP [cytosol] + H2O [cytosol] + Sulfate [periplasm] => ADP [cytosol] + H+ [cytosol] + Phosphate [cytosol] + Sulfate [cytosol]
   Genes: WP_029498557.1 and WP_029498558.1 and WP_029498559.1 and WP_029498560.1

20. Thiosulfate transport via ABC system (periplasm), EC 3.6.3.25
   ATP [cytosol] + H2O [cytosol] + Thiosulfate [periplasm] => ADP [cytosol] + H+ [cytosol] + Phosphate [cytosol] + Thiosulfate [cytosol]
   Genes: WP_029498557.1 and WP_029498558.1 and WP_029498559.1 and WP_029498560.1

21. Cadmium (Cd+2) transport out via proton antiport (periplasm)
   Cadmium [cytosol] + H+ [periplasm] => H+ [cytosol] + Cadmium [periplasm]
   Genes: WP_029498635.1

22. Cadmium (+2) transport in via permease (no H+)
   Cadmium [periplasm] => Cadmium [cytosol]
   Genes: WP_029500486.1

23. Cobalt (Co+2) transport out via proton antiport (periplasm)
   Co2+ [cytosol] + H+ [periplasm] => H+ [cytosol] + Co2+ [periplasm]
   Genes: WP_029498635.1

24. Cobalt transport in via permease (no H+)
   Co2+ [periplasm] => Co2+ [cytosol]
   Genes: WP_029500486.1

25. Manganese (Mn+2) transport out via proton antiport (periplasm)
   Mn2+ [cytosol] + H+ [periplasm] => H+ [cytosol] + Mn2+ [periplasm]
   Genes: WP_029498635.1

26. Manganese transport in via permease (no H+)
   Mn2+ [periplasm] => Mn2+ [cytosol]
   Genes: WP_029500486.1

27. Zinc (Zn+2) transport out via proton antiport (periplasm)
   Zinc [cytosol] + H+ [periplasm] => H+ [cytosol] + Zinc [periplasm]
   Genes: WP_029498635.1

28. Zinc transport in via permease (no H+)
   Zinc [periplasm] => Zinc [cytosol]
   Genes: WP_029500486.1

Genes: WP_029498635.1, WP_029500486.1, WP_029498647.1, WP_029498103.1, WP_029500942.1, WP_029499539.1, WP_029498557.1, WP_029498558.1, WP_029498559.1, WP_029498560.1

Subsystem: Inorganic Ion Transport and Metabolism